S-adenosylmethioninamine biosynthesis in Pontibacter virosus

Class: Amine and polyamine biosynthesis. Proteins placed by automatic annotation (unreviewed entries).

Sub-pathway: S-adenosylmethioninamine from S-adenosyl-L-methionine
Step 1 of 1: adenosylmethionine decarboxylase (EC 4.1.1.50). Genes: speE (C8E01_103294, A0A2U1B1M8)
  S-adenosyl-L-methionine + H(+) = S-adenosyl 3-(methylsulfanyl)propylamine + CO2 [RHEA:15981]
